MapMan bin: Cellular respiration > tricarboxylic acid cycle > succinate dehydrogenase complex > components > component SDH5
Species: Calamus simplicifolius
Database: MapMan bin assignment (PLAZA 5.0)
Identifier: 2.3.6.1.5
Parent bin: Cellular respiration > tricarboxylic acid cycle > succinate dehydrogenase complex > components

Genes assigned to this bin (2):
- CALSI_Maker00024746
- CALSI_Maker00033969
